Pathway: Cysteine and methionine metabolism - Hydrogenibacillus sp. N12
KEGG pathway hyi00270
Organism: Hydrogenibacillus sp. N12 (Prokaryotes > Bacteria > Bacilli > Hydrogenibacillus)
The steps and any description are KEGG's general ones. This genome's genes are matched to them by orthology.
Class: Metabolism > Amino acid metabolism

Cysteine and methionine are sulfur-containing amino acids. Cysteine is synthesized from serine through different pathways in different organism groups. In bacteria and plants, cysteine is converted from serine (via acetylserine) by transfer of hydrogen sulfide. In animals, methionine-derived homocysteine is used as sulfur source and its condensation product with serine (cystathionine) is converted to cysteine. Cysteine is metabolized to pyruvate in multiple routes. Methionine is an essential amino acid, which animals cannot synthesize. In bacteria and plants, methionine is synthesized from aspartate. S-Adenosylmethionine (SAM), synthesized from methionine and ATP, is a methyl group donor in many important transfer reactions including DNA methylation for regulation of gene expression. SAM may also be used to regenerate methionine in the methionine salvage pathway.

## Cysteine biosynthesis, serine => cysteine (module M00021, complete in this genome)
Step 1: L-Serine <=> O-Acetyl-L-serine. L-Serine + Acetyl-CoA <=> O-Acetyl-L-serine + CoA (R00586, EC 2.3.1.30). Catalysed by serine O-acetyltransferase: cysE (K2M58_00515).
Step 2: O-Acetyl-L-serine + Hydrogen sulfide => L-Cysteine. O-Acetyl-L-serine + Hydrogen sulfide <=> L-Cysteine + Acetate (R00897, EC 2.5.1.47). Catalysed by cysteine synthase: cysK (K2M58_04045).

## Methionine biosynthesis, aspartate => homoserine => methionine (module M00017, partly present)
Step 1: L-Aspartate => 4-Phospho-L-aspartate. ATP + L-Aspartate <=> ADP + 4-Phospho-L-aspartate (R00480, EC 2.7.2.4). Catalysed by aspartate kinase: dapG (K2M58_04140), K2M58_06435, K2M58_08690.
Step 2: 4-Phospho-L-aspartate => L-Aspartate 4-semialdehyde. L-Aspartate 4-semialdehyde + Orthophosphate + NADP+ <=> 4-Phospho-L-aspartate + NADPH + H+ (R02291, EC 1.2.1.11). Catalysed by aspartate-semialdehyde dehydrogenase: K2M58_04135.
Step 3: L-Aspartate 4-semialdehyde <=> L-Homoserine. L-Homoserine + NAD+ <=> L-Aspartate 4-semialdehyde + NADH + H+ (R01773, EC 1.1.1.3). Catalysed by homoserine dehydrogenase: K2M58_12135. Alternatively: L-Homoserine + NADP+ <=> L-Aspartate 4-semialdehyde + NADPH + H+ (R01775, EC 1.1.1.3). Catalysed by homoserine dehydrogenase: K2M58_12135.
Step 4: L-Homoserine <=> O-Succinyl-L-homoserine. Succinyl-CoA + L-Homoserine <=> CoA + O-Succinyl-L-homoserine (R01777, EC 2.3.1.46). Catalysed by homoserine O-acetyltransferase/O-succinyltransferase: K2M58_03680.
Step 5: O-Succinyl-L-homoserine => L-Cystathionine. Reaction R03260. No gene is listed for this step.
Step 6: From the product of step 3: L-Homoserine => O-Phospho-L-homoserine. ATP + L-Homoserine <=> ADP + O-Phospho-L-homoserine (R01771, EC 2.7.1.39). Catalysed by homoserine kinase: thrB (K2M58_04980).
Step 7: O-Phospho-L-homoserine => L-Cystathionine. Reaction R13363. No gene is listed for this step.
Step 8: L-Cystathionine => L-Homocysteine. L-Cystathionine + H2O <=> L-Homocysteine + Ammonia + Pyruvate (R01286, EC 4.4.1.13). Catalysed by cysteine-S-conjugate beta-lyase: K2M58_02485.
Step 9: L-Homocysteine => L-Methionine. 5-Methyltetrahydrofolate + L-Homocysteine <=> Tetrahydrofolate + L-Methionine (R00946, EC 2.1.1.13). Catalysed by methionine synthase / methylenetetrahydrofolate reductase (NADH): K2M58_02460. Alternatively: 5-Methyltetrahydropteroyltri-L-glutamate + L-Homocysteine <=> Tetrahydropteroyltri-L-glutamate + L-Methionine (R04405, EC 2.1.1.14). Catalysed by 5-methyltetrahydropteroyltriglutamate--homocysteine methyltransferase: metE (K2M58_02465).

## Methionine degradation (module M00035, partly present)
Step 1: L-Methionine => S-Adenosyl-L-methionine. Orthophosphate + Diphosphate + S-Adenosyl-L-methionine <=> ATP + L-Methionine + H2O (R00177, EC 2.5.1.6). Catalysed by S-adenosylmethionine synthetase: metK (K2M58_11520).
Step 2: S-Adenosyl-L-methionine => S-Adenosyl-L-homocysteine. Reaction R04858. No gene is listed for this step.
Step 3: S-Adenosyl-L-homocysteine => L-Homocysteine. S-Adenosyl-L-homocysteine + H2O <=> Adenosine + L-Homocysteine (R00192, EC 3.13.2.1). Catalysed by adenosylhomocysteinase: K2M58_05420.
Step 4: L-Serine + L-Homocysteine => L-Cystathionine. Reaction R01290. No gene is listed for this step.

## Further reactions
S-Adenosyl-L-methionine => S-Adenosylmethioninamine. S-Adenosyl-L-methionine + H+ <=> S-Adenosylmethioninamine + CO2 (R00178, EC 4.1.1.50). Catalysed by S-adenosylmethionine decarboxylase: speD (K2M58_07085).
S-Adenosylmethioninamine => 5'-Methylthioadenosine. S-Adenosylmethioninamine + Putrescine <=> 5'-Methylthioadenosine + Spermidine (R01920, EC 2.5.1.16). Catalysed by spermidine synthase: speE (K2M58_09865), speE (K2M58_12220).
5-Methylthio-D-ribose => S-Methyl-5-thio-D-ribose 1-phosphate. ATP + 5-Methylthio-D-ribose <=> ADP + S-Methyl-5-thio-D-ribose 1-phosphate (R04143, EC 2.7.1.100). Catalysed by 5-methylthioribose kinase: mtnK (K2M58_10940).
5'-Methylthioadenosine => S-Methyl-5-thio-D-ribose 1-phosphate. 5'-Methylthioadenosine + Orthophosphate <=> Adenine + S-Methyl-5-thio-D-ribose 1-phosphate (R01402, EC 2.4.2.28). Catalysed by purine-nucleoside/S-methyl-5'-thioadenosine phosphorylase / adenosine deaminase: pgeF (K2M58_05520).
S-Methyl-5-thio-D-ribose 1-phosphate <=> S-Methyl-5-thio-D-ribulose 1-phosphate (R04420, EC 5.3.1.23). Catalysed by methylthioribose-1-phosphate isomerase: mtnA (K2M58_10935).
Methanethiol => L-Methionine. O-Acetyl-L-homoserine + Methanethiol <=> L-Methionine + Acetate (R00651, EC 2.5.1.49). Catalysed by O-acetylhomoserine (thiol)-lyase: K2M58_02470, K2M58_03685.
5'-Methylthioadenosine => 5'-S-Methyl-5'-thioinosine. 5'-Methylthioadenosine + H2O <=> 5'-S-Methyl-5'-thioinosine + Ammonia (R09660, EC 3.5.4.31). Catalysed by 5-methylthioadenosine/S-adenosylhomocysteine deaminase: K2M58_07110.
S-Inosyl-L-homocysteine => S-Adenosyl-L-homocysteine. S-Adenosyl-L-homocysteine + H2O <=> S-Inosyl-L-homocysteine + Ammonia (R00193, EC 3.5.4.28). Catalysed by 5-methylthioadenosine/S-adenosylhomocysteine deaminase: K2M58_07110.
L-Homoserine => O-Acetyl-L-homoserine. Acetyl-CoA + L-Homoserine <=> CoA + O-Acetyl-L-homoserine (R01776, EC 2.3.1.31). Catalysed by homoserine O-acetyltransferase/O-succinyltransferase: K2M58_03680.
O-Acetyl-L-homoserine => L-Homocysteine. O-Acetyl-L-homoserine + Hydrogen sulfide <=> L-Homocysteine + Acetate (R01287, EC 2.5.1.49). Catalysed by O-acetylhomoserine (thiol)-lyase: K2M58_02470, K2M58_03685.
O-Acetyl-L-homoserine => L-Homocysteine. O-Acetyl-L-homoserine + Thiosulfate + Thioredoxin + H+ <=> L-Homocysteine + Sulfite + Thioredoxin disulfide + Acetate (R02026). Catalysed by O-acetylhomoserine (thiol)-lyase: K2M58_02470, K2M58_03685.
2-Oxobutanoate <=> (S)-2-Aminobutanoate. (S)-2-Aminobutanoate + 2-Oxoglutarate <=> 2-Oxobutanoate + L-Glutamate (R10991, EC 2.6.1.42). Catalysed by branched-chain amino acid aminotransferase: ilvE (K2M58_07595).
L-Cysteine <=> Pyruvate. L-Cysteine + H2O <=> Hydrogen sulfide + Pyruvate + Ammonia (R00782, EC 4.4.1.13). Catalysed by cysteine-S-conjugate beta-lyase: K2M58_02485.
3-Sulfino-L-alanine => 3-Sulfinylpyruvate. 3-Sulfino-L-alanine + 2-Oxoglutarate <=> 3-Sulfinylpyruvate + L-Glutamate (R02619, EC 2.6.1.1). Catalysed by aspartate aminotransferase: K2M58_07100.
Mercaptopyruvate => Pyruvate. Mercaptopyruvate + Thioredoxin <=> Hydrogen sulfide + Pyruvate + Thioredoxin disulfide (R03105, EC 2.8.1.2). Catalysed by thiosulfate/3-mercaptopyruvate sulfurtransferase: K2M58_02045, K2M58_02300.
L-Cysteine <=> Mercaptopyruvate. L-Cysteine + 2-Oxoglutarate <=> Mercaptopyruvate + Glutamate (R00896, EC 2.6.1.1). Catalysed by aspartate aminotransferase: K2M58_07100.
L-Cysteate <=> 3-Sulfopyruvate. L-Cysteate + 2-Oxoglutarate <=> 3-Sulfopyruvate + L-Glutamate (R02433, EC 2.6.1.1). Catalysed by aspartate aminotransferase: K2M58_07100.
L-Cystine => Thiocysteine. L-Cystine + H2O <=> Pyruvate + Ammonia + Thiocysteine (R02408, EC 4.4.1.13). Catalysed by cysteine-S-conjugate beta-lyase: K2M58_02485.
3-Phosphonooxypyruvate <=> 3-Phospho-D-glycerate. 3-Phospho-D-glycerate + NAD+ <=> 3-Phosphonooxypyruvate + NADH + H+ (R01513, EC 1.1.1.95). Catalysed by D-3-phosphoglycerate dehydrogenase / 2-oxoglutarate reductase: serA (K2M58_05745).
O-Phospho-L-serine => L-Cysteine. O-Phospho-L-serine + Hydrogen sulfide <=> L-Cysteine + Orthophosphate (R07274, EC 2.5.1.47). Catalysed by cysteine synthase: cysK.
(2R)-3-Sulfolactate <=> 3-Sulfopyruvate. (2R)-3-Sulfolactate + NAD+ <=> 3-Sulfopyruvate + NADH + H+ (R07136, EC 1.1.1.37). Catalysed by malate dehydrogenase: mdh (K2M58_10240).

## Modules complete in this genome
Cysteine biosynthesis, serine => cysteine (M00021)
